Pathway: Cobalamin transport and metabolism - Procambarus clarkii (red swamp crayfish)
KEGG pathway pcla04980
Organism: Procambarus clarkii (red swamp crayfish) (Eukaryotes > Animals > other Arthropods > Crustaceans)
Genes are placed on KEGG's reference pathway by orthology. The organism may not use every step.
Class: Organismal Systems > Digestive system

[Interactions and regulation (reference wiring, genes placed by orthology)]
- 123770553 [ZNF143_76] binds Hcf.
- 123765444 [MMAB] activates Cob(II)alamin by binding.
- Cobamide coenzyme activates 123772408 [MUT].
- Cobamide coenzyme binds mRpL16.
- mRpL16 binds 123772408 [MUT].
- Cob(II)alamin binds 123769018 [MMADHC].
- Cob(II)alamin activates 123769018 [MMADHC] by binding.
- 123769018 [MMADHC] changes state to Cob(II)alamin.
- [Methionine synthase]-cob(II)alamin activates 123755462 [MTRR] by binding.

[Genes]
- 123754994: 5-methyltetrahydrofolate--homocysteine methyltransferase [K00548; EC 2.1.1.13]
- 123755462: methionine synthase reductase [K00597; EC 1.16.1.8]
- 123765444: cob(I)alamin adenosyltransferase [K00798; EC 2.5.1.17]
- 123772408: methylmalonyl-CoA mutase [K01847; EC 5.4.99.2]
- 123765023: LOW QUALITY PROTEIN: lysosomal cobalamin transporter ABCD4 [K05678; EC 7.6.2.8]
- mRpL16 (123745269): GTPase [K07588; EC 3.6.5.-]
- Prx2 (123747430): peroxiredoxin 1 [K13279; EC 1.11.1.24]
- Hcf (123773190): host cell factor 2-like isoform X1 [K14966]
- 123770553: zinc finger protein 143/76 [K20828]
- 123769018: cobalamin trafficking protein CblD [K26006]
